A KEGG organism pathway
Organism: Paracoccus saliphilus (Prokaryotes > Bacteria > Alphaproteobacteria > Paracoccus)
The steps and any description are KEGG's general ones. This genome's genes are matched to them by orthology.

Reactions
- UDP-glucose => UDP-glucuronate. UDP-glucose + H2O + 2 NAD+ <=> UDP-glucuronate + 2 NADH + 2 H+ (R00286, EC 1.1.1.22). Catalysed by UDPglucose 6-dehydrogenase: JHX88_05315.
- L-Gulonate <=> L-Gulono-1,4-lactone. L-Gulono-1,4-lactone + H2O <=> L-Gulonate (R02933, EC 3.1.1.17). Catalysed by gluconolactonase: JHX88_04195, JHX88_11425.
- D-Glucuronolactone <=> D-Glucarate. D-Glucuronolactone + NAD+ + 2 H2O <=> D-Glucarate + NADH + H+ (R02957, EC 1.2.1.3). Catalysed by aldehyde dehydrogenase (NAD+): JHX88_04750, JHX88_13840, JHX88_17315, JHX88_18995, JHX88_19580.
- 5-Dehydro-4-deoxy-D-glucarate <=> 2,5-Dioxopentanoate. 5-Dehydro-4-deoxy-D-glucarate <=> 2,5-Dioxopentanoate + H2O + CO2 (R02279, EC 4.2.1.41). Catalysed by 5-dehydro-4-deoxyglucarate dehydratase: JHX88_00725.
- 2,5-Dioxopentanoate <=> 2-Oxoglutarate. 2,5-Dioxopentanoate + NADP+ + H2O <=> 2-Oxoglutarate + NADPH + H+ (R00264, EC 1.2.1.26, 1.2.1.3). Catalysed by aldehyde dehydrogenase (NAD+): JHX88_04750, JHX88_13840, JHX88_17315, JHX88_18995, JHX88_19580; 2,5-dioxopentanoate dehydrogenase: JHX88_00720, JHX88_03675, JHX88_10695.
- D-Galacturonate => D-Galactaro-1,5-lactone. D-Galacturonate + NAD+ <=> D-Galactaro-1,5-lactone + NADH + H+ (R10841, EC 1.1.1.203). Catalysed by uronate dehydrogenase: JHX88_02245, JHX88_10730.
- L-Arabinonate <=> 2-Dehydro-3-deoxy-L-arabinonate. L-Arabinonate <=> 2-Dehydro-3-deoxy-L-arabinonate + H2O (R02522, EC 4.2.1.25). Catalysed by L-arabonate dehydrase: JHX88_03665.
- D-Galactarate <=> 5-Dehydro-4-deoxy-D-glucarate. D-Galactarate <=> 5-Dehydro-4-deoxy-D-glucarate + H2O (R05608, EC 4.2.1.42). Catalysed by L-talarate/galactarate dehydratase: JHX88_10760.

Name of this pathway: Ascorbate and aldarate metabolism - Paracoccus saliphilus
KEGG pathway psap00053
Class: Metabolism > Carbohydrate metabolism
